L-histidine biosynthesis in Buttiauxella noackiae ATCC 51607

Class: Amino-acid biosynthesis. Proteins placed by automatic annotation (unreviewed entries).

Sub-pathway: L-histidine from 5-phospho-alpha-D-ribose 1-diphosphate
Step 1 of 9: ATP phosphoribosyltransferase (EC 2.4.2.17). Genes: hisG (M979_1965, A0A1B7HQR4)
  1-(5-phospho-beta-D-ribosyl)-ATP + diphosphate = 5-phospho-alpha-D-ribose 1-diphosphate + ATP [RHEA:18473]
Step 3 of 9: phosphoribosyl-AMP cyclohydrolase (EC 3.5.4.19); phosphoribosyl-ATP diphosphatase (EC 3.6.1.31). Genes: hisI (M979_1972, A0A1B7HQR7)
  1-(5-phospho-beta-D-ribosyl)-5'-AMP + H2O = 1-(5-phospho-beta-D-ribosyl)-5-[(5-phospho-beta-D-ribosylamino)methylideneamino]imidazole-4-carboxamide [RHEA:20049]
  1-(5-phospho-beta-D-ribosyl)-ATP + H2O = 1-(5-phospho-beta-D-ribosyl)-5'-AMP + diphosphate + H(+) [RHEA:22828]
Step 4 of 9: 1-(5-phosphoribosyl)-5-[(5-phosphoribosylamino)methylideneamino]imidazole-4-carboxamide isomerase (EC 5.3.1.16). Genes: hisA (M979_1970, A0A1B7HQT4)
  1-(5-phospho-beta-D-ribosyl)-5-[(5-phospho-beta-D-ribosylamino)methylideneamino]imidazole-4-carboxamide = 5-[(5-phospho-1-deoxy-D-ribulos-1-ylimino)methylamino]-1-(5-phospho-beta-D-ribosyl)imidazole-4-carboxamide [RHEA:15469]
Step 5 of 9: imidazole glycerol-phosphate synthase (EC 4.3.2.10). Genes: hisF (M979_1971, A0A1B7HQW8)
  5-[(5-phospho-1-deoxy-D-ribulos-1-ylimino)methylamino]-1-(5-phospho-beta-D-ribosyl)imidazole-4-carboxamide + L-glutamine = D-erythro-1-(imidazol-4-yl)glycerol 3-phosphate + 5-amino-1-(5-phospho-beta-D-ribosyl)imidazole-4-carboxamide + L-glutamate + H(+) [RHEA:24793]
Step 5 of 9: imidazole glycerol-phosphate synthase (EC 4.3.2.10); glutaminase (EC 3.5.1.2). Genes: hisH (M979_1969, A0A1B7HQQ9)
  5-[(5-phospho-1-deoxy-D-ribulos-1-ylimino)methylamino]-1-(5-phospho-beta-D-ribosyl)imidazole-4-carboxamide + L-glutamine = D-erythro-1-(imidazol-4-yl)glycerol 3-phosphate + 5-amino-1-(5-phospho-beta-D-ribosyl)imidazole-4-carboxamide + L-glutamate + H(+) [RHEA:24793]
  L-glutamine + H2O = L-glutamate + NH4(+) [RHEA:15889]
Step 6 of 9: imidazoleglycerol-phosphate dehydratase (EC 4.2.1.19); histidinol-phosphatase (EC 3.1.3.15). Genes: hisB (M979_1968, A0A1B7HQT1)
  D-erythro-1-(imidazol-4-yl)glycerol 3-phosphate = 3-(imidazol-4-yl)-2-oxopropyl phosphate + H2O [RHEA:11040]
  L-histidinol phosphate + H2O = L-histidinol + phosphate [RHEA:14465]
Step 7 of 9: histidinol-phosphate transaminase (EC 2.6.1.9). Genes: hisC (M979_1967, A0A1B7HQR3)
  L-histidinol phosphate + 2-oxoglutarate = 3-(imidazol-4-yl)-2-oxopropyl phosphate + L-glutamate [RHEA:23744]
Step 9 of 9: histidinol dehydrogenase (EC 1.1.1.23). Genes: hisD (M979_1966, A0A1B7HQP3), M979_0981 (A0A1B7HX63), M979_0986 (A0A1B7HX68)
  L-histidinol + 2 NAD(+) + H2O = L-histidine + 2 NADH + 3 H(+) [RHEA:20641]
